D-glucarate degradation in Bacillus spizizenii TU-B-10

Class: Carbohydrate acid metabolism. Proteins placed by automatic annotation (unreviewed entries).

Sub-pathway: 2,5-dioxopentanoate from D-glucarate
Step 1 of 2: glucarate dehydratase (EC 4.2.1.40). Genes: gudD (GYO_0448, G4NTN3)
  D-glucarate = 5-dehydro-4-deoxy-D-glucarate + H2O [RHEA:14573]
Step 2 of 2: 5-dehydro-4-deoxyglucarate dehydratase (EC 4.2.1.41). Genes: kdgD (GYO_0445, G4NTN0)
  5-dehydro-4-deoxy-D-glucarate + H(+) = 2,5-dioxopentanoate + CO2 + H2O [RHEA:24608]
